EMBL GEMs Chryseobacterium aquaticum KCTC 12483: Alanine and Aspartate Metabolism
Organism: Chryseobacterium aquaticum KCTC 12483
7 reactions and 11 genes.
The model file names no subsystems; reactions are grouped by the subsystem or pathway that their identifiers have in BiGG, VMH, KEGG or MetaCyc, so a group may be only a fragment of its pathway.

1. Alanine racemase, EC 5.1.1.1
   L-Alanine <=> D-Alanine  (cytosol)
   Genes: WP_056011376.1

2. L-alanine transaminase, EC 2.6.1.2
   2-Oxoglutarate + L-Alanine <=> L-Glutamate + Pyruvate  (cytosol)
   Genes: WP_056011081.1 or WP_056012516.1

3. Aspartate transaminase, EC 2.6.1.1
   2-Oxoglutarate + L-Aspartate <=> L-Glutamate + Oxaloacetate  (cytosol)
   Genes: WP_056012516.1 or WP_056014058.1 or WP_056014465.1

4. L-asparaginase, EC 3.5.1.38
   L-Asparagine + H2O => L-Aspartate + Ammonium  (periplasm)
   Genes: WP_056016684.1

5. L-asparaginase, EC 3.5.1.38
   L-Asparagine + H2O => L-Aspartate + Ammonium  (cytosol)
   Genes: WP_056014796.1 or WP_056015587.1 or WP_056016684.1

6. Asparagine synthase (glutamine-hydrolysing), EC 6.3.5.4
   L-Aspartate + ATP + L-Glutamine + H2O => AMP + L-Asparagine + L-Glutamate + H+ + Diphosphate  (cytosol)
   Genes: WP_056016735.1 or WP_083477446.1

7. L-aspartase, EC 4.3.1.1
   L-Aspartate => Fumarate + Ammonium  (cytosol)
   Genes: WP_056016308.1